One subsystem of EMBL GEMs Anaerovirgula multivorans SCA, a genome-scale metabolic model of Anaerovirgula multivorans SCA: 4 reactions and 1 gene.
The model file names no subsystems; reactions are grouped by the subsystem or pathway that their identifiers have in BiGG, VMH, KEGG or MetaCyc, so a group may be only a fragment of its pathway.

- D-Galactarate [extracellular space] + H+ [extracellular space] ⇌ D-Galactarate [cytosol] + H+ [cytosol]. D-galactarte transport via proton symport, reversible, no gene assigned.
- D-Glucarate [extracellular space] + H+ [extracellular space] ⇌ D-Glucarate [cytosol] + H+ [cytosol]. D-glucarate transport via proton symport, reversible, no gene assigned.
- 3-hydroxycinnamic acid [extracellular space] + H+ [extracellular space] ⇌ 3-hydroxycinnamic acid [cytosol] + H+ [cytosol]. 3-hydroxycinnamic acid transport via proton symport, reversible, encoded by WP_089281483.1.
- 3-(3-hydroxy-phenyl)propionate [extracellular space] + H+ [extracellular space] ⇌ 3-(3-hydroxy-phenyl)propionate [cytosol] + H+ [cytosol]. 3-(3-hydroxyphenyl)propionate transport via proton symport, reversible, encoded by WP_089281483.1.

Subsystem: Putative Transporters